A KEGG organism pathway
Organism: Sutterella wadsworthensis (Prokaryotes > Bacteria > Betaproteobacteria > Sutterella)
Derived from the reference map by orthology, which does not show that the pathway is active here.

## Reaction sequence 1 (genes listed for only part of it)
1) GTP => 2,5-Diamino-6-(5-phospho-D-ribosylamino)pyrimidin-4(3H)-one. GTP + 4 H2O <=> Formate + 2,5-Diamino-6-(5-phospho-D-ribosylamino)pyrimidin-4(3H)-one + 2 Orthophosphate (R00425, EC 3.5.4.25). Catalysed by 3,4-dihydroxy 2-butanone 4-phosphate synthase / GTP cyclohydrolase II: I6J16_03915.
2) 2,5-Diamino-6-(5-phospho-D-ribosylamino)pyrimidin-4(3H)-one => 5-Amino-6-(5'-phosphoribosylamino)uracil. 2,5-Diamino-6-(5-phospho-D-ribosylamino)pyrimidin-4(3H)-one + H2O <=> 5-Amino-6-(5'-phosphoribosylamino)uracil + Ammonia (R03459, EC 3.5.4.26). Catalysed by diaminohydroxyphosphoribosylaminopyrimidine deaminase / 5-amino-6-(5-phosphoribosylamino)uracil reductase: ribD (I6J16_09540).
3) 5-Amino-6-(5'-phosphoribosylamino)uracil => 5-Amino-6-(5'-phospho-D-ribitylamino)uracil. 5-Amino-6-(5'-phospho-D-ribitylamino)uracil + NADP+ <=> 5-Amino-6-(5'-phosphoribosylamino)uracil + NADPH + H+ (R03458, EC 1.1.1.193). Catalysed by diaminohydroxyphosphoribosylaminopyrimidine deaminase / 5-amino-6-(5-phosphoribosylamino)uracil reductase: ribD.
4) 5-Amino-6-(5'-phospho-D-ribitylamino)uracil => 5-Amino-6-(1-D-ribitylamino)uracil. Reaction R07280. No gene is listed for this step.
5) New starting compound: D-Ribulose 5-phosphate => L-3,4-Dihydroxybutan-2-one 4-phosphate. D-Ribulose 5-phosphate <=> L-3,4-Dihydroxybutan-2-one 4-phosphate + Formate (R07281, EC 4.1.99.12). Catalysed by 3,4-dihydroxy 2-butanone 4-phosphate synthase / GTP cyclohydrolase II: I6J16_03915.
6) 5-Amino-6-(1-D-ribitylamino)uracil + L-3,4-Dihydroxybutan-2-one 4-phosphate => 6,7-Dimethyl-8-(D-ribityl)lumazine. 5-Amino-6-(1-D-ribitylamino)uracil + L-3,4-Dihydroxybutan-2-one 4-phosphate <=> 6,7-Dimethyl-8-(D-ribityl)lumazine + 2 H2O + Orthophosphate (R04457, EC 2.5.1.78). Catalysed by 6,7-dimethyl-8-ribityllumazine synthase: I6J16_09505.
7) 6,7-Dimethyl-8-(D-ribityl)lumazine => Riboflavin. 2 6,7-Dimethyl-8-(D-ribityl)lumazine <=> Riboflavin + 5-Amino-6-(1-D-ribitylamino)uracil (R00066, EC 2.5.1.9). Catalysed by riboflavin synthase: I6J16_09535.
8) Riboflavin => FMN. ATP + Riboflavin <=> ADP + FMN (R00549, EC 2.7.1.26). Catalysed by riboflavin kinase / FMN adenylyltransferase: I6J16_08020.
9) FMN => FAD. ATP + FMN <=> Diphosphate + FAD (R00161, EC 2.7.7.2). Catalysed by riboflavin kinase / FMN adenylyltransferase: I6J16_08020.

## Further reactions
Dimethylallyl diphosphate => Dimethylallyl phosphate. Dimethylallyl diphosphate + H2O <=> Dimethylallyl phosphate + Orthophosphate (R12896, EC 3.6.1.-). Catalysed by ADP-ribose diphosphatase: I6J16_01890.
Prenol => Dimethylallyl phosphate. Prenol + ATP <=> Dimethylallyl phosphate + ADP (R12897, EC 2.7.1.-). Catalysed by hydroxyethylthiazole kinase: thiM (I6J16_08925).

The pathway described above: Riboflavin metabolism - Sutterella wadsworthensis
KEGG pathway sws00740
Class: Metabolism > Metabolism of cofactors and vitamins
